A KEGG organism pathway
Organism: Methanothrix harundinacea (Prokaryotes > Archaea > Methanobacteriota > Methanothrix)
Derived from the reference map by orthology, which does not show that the pathway is active here.

Interactions and regulation (reference wiring, genes placed by orthology):
- Orthophosphate is linked to the complex of Mhar_2130 [pstB] + Mhar_0412 [pstA] + Mhar_0410 [pstC]/Mhar_0411 [pstC] + Mhar_0402 [pstS] group (Mhar_0402 [pstS], Mhar_0406 [pstS], Mhar_0407 [pstS], Mhar_0764 [pstS], Mhar_2129 [pstS]) (relation type not given).
- Tungstate is linked to the complex of Mhar_1365 [tupC] + Mhar_1364 [tupB] + Mhar_1363 [tupA] (relation type not given).
- Lipopolysaccharide is linked to the complex of Mhar_1104 [wzt] + Mhar_1103 [wzm] (relation type not given).
- Alkanesulfonate is linked to the complex of Mhar_0957 [ssuB] + Mhar_1302 [ssuC] + Mhar_1301 [ssuA] (relation type not given).
- Molybdate is linked to the complex of Mhar_2341 [modC] + Mhar_2342 [modB] + Mhar_2343 [modA] (relation type not given).
- Lipoprotein is linked to the complex of Mhar_2108 [lolD] + Mhar_1318 [lolC_E_F]/Mhar_2109 [lolC_E_F]/Mhar_2110 [lolC_E_F] (relation type not given).
- L-Valine/L-Leucine/L-Isoleucine is linked to Mhar_0073 [livK]/Mhar_0267 [livK] (relation type not given).
- Zinc cation is linked to the complex of Mhar_1999 [znuC] + Mhar_2000 [znuB] + Mhar_1998 [znuA] (relation type not given).
- Cobalt ion is linked to the complex of Mhar_0648 [cbiQ]/Mhar_2287 [cbiQ] + Mhar_0650 [cbiM]/Mhar_2290 [cbiM] + Mhar_0647 [cbiO]/Mhar_2286 [cbiO] + Mhar_0649 [cbiN] (relation type not given).
- Nickel is linked to the complex of Mhar_0648 [cbiQ]/Mhar_2287 [cbiQ] + Mhar_0650 [cbiM]/Mhar_2290 [cbiM] + Mhar_0647 [cbiO]/Mhar_2286 [cbiO] + Mhar_2291 [cbiK]/Mhar_2293 [cbiK] (relation type not given).

Genes:
- Mhar_1363: ABC transporter tungsten-binding protein [K05772]
- Mhar_1364: Tungsten transporter, permease protein [K05773]
- Mhar_1365: ABC transporter-related protein [K06857; EC 7.3.2.6]
- Mhar_1301: ABC transporter, substrate-binding protein, aliphatic sulfonates family [K15553]
- Mhar_1302: ABC transporter, permease protein [K15554]
- Mhar_0957: ABC transporter, ATP-binding protein [K15555; EC 7.6.2.14]
- Mhar_2343: Molybdenum ABC transporter, periplasmic molybdate-binding protein [K02020]
- Mhar_2342: NifC-like ABC-type porter [K02018]
- Mhar_2341: Tungstate/molybdate transport system ATP-binding protein [K02017; EC 7.3.2.5]
- Mhar_0402: Phosphate binding protein [K02040]
- Mhar_0406: Phosphate ABC transporter substrate-binding protein, PhoT family [K02040]
- Mhar_0407: Phosphate binding protein [K02040]
- Mhar_0764: Phosphate ABC transporter substrate-binding protein, PhoT family [K02040]
- Mhar_2129: Phosphate ABC transporter substrate-binding protein, PhoT family [K02040]
- Mhar_0410: Phosphate ABC transporter, permease protein PstC [K02037]
- Mhar_0411: Phosphate ABC transporter, permease protein PstC [K02037]
- Mhar_0412: Phosphate ABC transporter, inner membrane subunit [K02038]
- Mhar_2130: Phosphate ABC transporter, ATP-binding protein [K02036; EC 7.3.2.1]
- Mhar_0073: Extracellular ligand-binding receptor [K01999]
- Mhar_0267: Extracellular ligand-binding receptor [K01999]
- Mhar_1998: Cation periplasmic solute binding protein [K09815]
- Mhar_2000: Cation ABC-3 trasnport family protein [K09816]
- Mhar_1999: Cation ABC transporter, ATP-binding protein [K09817; EC 7.2.2.20]
- Mhar_0649: Cobalt transport protein CbiN [K02009]
- Mhar_0650: Cobalamin biosynthesis protein CbiM [K02007]
- Mhar_2290: Cobalamin (Vitamin B12) biosynthesis CbiM protein [K02007]
- Mhar_0648: Cobalt ABC transporter, inner membrane subunit CbiQ [K02008]
- Mhar_2287: Cobalt ABC transporter, permease protein [K02008]
- Mhar_0647: Cobalt ABC transporter, ATP-binding protein [K02006]
- Mhar_2286: Cobalt ABC transporter, ATP-binding protein [K02006]
- Mhar_2291: hypothetical protein [K10094]
- Mhar_2293: hypothetical protein [K10094]
- Mhar_2288: hypothetical protein [K16915]
- Mhar_2289: hypothetical protein [K16915]
- Mhar_1103: Polysaccharide ABC transporter, permease protein [K09690]
- Mhar_1104: Polysaccharide ABC transporter, ATP-binding protein [K09691; EC 7.5.2.14]
- Mhar_1318: ABC transporter, permease protein [K09808]
- Mhar_2109: ABC transporter, permease protein [K09808]
- Mhar_2110: ABC transporter, permease protein [K09808]
- Mhar_2108: Lipoprotein-releasing system, ABC transporter, ATP-binding protein [K09810; EC 7.6.2.-]

This pathway is ABC transporters - Methanothrix harundinacea.
KEGG pathway mhi02010
Class: Environmental Information Processing > Membrane transport
